Methionine biosynthesis in Kribbella flavida DSM 17836

Genome GCF_000024345.1 (Actinomycetota); 8 of 10 orthologous groups present.

- ThrA, Homoserine dehydrogenase (COG0460; EC 1.1.1.3): KFLA_RS25110 (WP_012922636.1, 435 aa)
- MetC, Cystathionine gamma-synthase (COG0626; EC 2.5.1.48): KFLA_RS20005 (WP_012921631.1, 389 aa), KFLA_RS24000 (WP_012922413.1, 368 aa), KFLA_RS27985 (WP_012923202.1, 384 aa), KFLA_RS34445 (WP_012924473.1, 380 aa)
- MET2, Homoserine O-acetyltransferase (COG2021; EC 2.3.1.31): KFLA_RS07765 (WP_012919228.1, 370 aa)
- MET17, O-acetylhomoserine sulfhydrylase (COG2873; EC 2.5.1.49): KFLA_RS07770 (WP_012919229.1, 439 aa)
- MetE, Methionine synthase II (cobalamin-independent) (COG0620; EC 2.1.1.14): KFLA_RS24325 (WP_012922477.1, 328 aa)
- MetH1, Methionine synthase I (cobalamin-dependent), methyltransferase domain (COG0646; EC 2.1.1.13): KFLA_RS28870 (WP_012923375.1, 1199 aa)
- MetH2, Methionine synthase I, cobalamin-binding domain (COG1410; EC 2.1.1.13): KFLA_RS28870 (WP_012923375.1, 1199 aa)
- MetK, S-adenosylmethionine synthetase (COG0192; EC 2.5.1.6): KFLA_RS21480 (WP_012921915.1, 397 aa)
Not found in this genome: MetA (COG1897), MetK2 (COG1812)
